Selenocysteinyl-tRNA(Sec) biosynthesis in Filifactor alocis ATCC 35896

Class: Aminoacyl-tRNA biosynthesis. Proteins placed by automatic annotation (unreviewed entries).

Sub-pathway: L-seryl-tRNA(Sec) from L-serine and tRNA(Sec)
Step 1 of 1: serine--tRNA ligase (EC 6.1.1.11). Genes: serS (HMPREF0389_01458, D6GTM0)
  tRNA(Ser) + L-serine + ATP = L-seryl-tRNA(Ser) + AMP + diphosphate + H(+) [RHEA:12292]
  tRNA(Sec) + L-serine + ATP = L-seryl-tRNA(Sec) + AMP + diphosphate + H(+) [RHEA:42580]
